Organism: Homo sapiens
Evidence: text mining, prediction, high-throughput screens or automatic expansion of pathway diagrams; not curated as such by hand

Text-mined or predicted regulation:
- Transcription factors without a cited paper, each regulates transcription of [this gene product]: CTCF, EGR1, ETS1, FOS, FOXA1, HNF4A, RUNX1, TFAP2C [PAZAR, DoRothEA confidence D]; MNT, MXI1 [ReMap, DoRothEA confidence D]; PAX5 [ENCODE-proximal]

Intercellular roles and location: intracellular

Target: COA8
Identifier: Q96IL0
Protein name: Cytochrome c oxidase assembly factor 8